# Novobiocin biosynthesis - Cobetia amphilecti
KEGG pathway camh00401
Organism: Cobetia amphilecti (Prokaryotes > Bacteria > other Gammaproteobacteria > Cobetia)
Derived from the reference map by orthology, which does not show that the pathway is active here.
Class: Metabolism > Biosynthesis of other secondary metabolites

Reactions:
  L-Tyrosine <=> 3-(4-Hydroxyphenyl)pyruvate. L-Tyrosine + 2-Oxoglutarate <=> 3-(4-Hydroxyphenyl)pyruvate + L-Glutamate (R00734, EC 2.6.1.1, 2.6.1.9). Catalysed by aspartate aminotransferase: LCW13_12260; histidinol-phosphate aminotransferase: LCW13_07340, LCW13_00470, hisC (LCW13_01020).
  Prephenate => 3-(4-Hydroxyphenyl)pyruvate. Prephenate + NAD+ <=> 3-(4-Hydroxyphenyl)pyruvate + CO2 + NADH + H+ (R01728, EC 1.3.1.12). Catalysed by cyclohexadieny/prephenate dehydrogenase / 3-phosphoshikimate 1-carboxyvinyltransferase: LCW13_13385.
